Peroxisome - Bacillus tropicus
KEGG pathway btro04146
Organism: Bacillus tropicus (Prokaryotes > Bacteria > Bacilli > Bacillus)
Derived from the reference map by orthology, which does not show that the pathway is active here.
Only part of this genome's gene assignments is listed here.
Class: Cellular Processes > Transport and catabolism

[Genes]
  FJR70_16700: NADP-dependent isocitrate dehydrogenase [K00031; EC 1.1.1.42]
  mvaB (FJR70_06535): hydroxymethylglutaryl-CoA lyase [K01640; EC 4.1.3.4]
  FJR70_16395: long-chain-fatty-acid--CoA ligase [K01897; EC 6.2.1.3]
  FJR70_27680: fatty acid--CoA ligase family protein [K01897; EC 6.2.1.3]
  FJR70_04060: catalase [K03781; EC 1.11.1.6]
  FJR70_26580: catalase [K03781; EC 1.11.1.6]
  katB (FJR70_27985): catalase [K03781; EC 1.11.1.6]
  FJR70_00055: superoxide dismutase [K04564; EC 1.15.1.1]
  sodA (FJR70_15165): superoxide dismutase [Mn] [K04564; EC 1.15.1.1]
  sodA (FJR70_21395): superoxide dismutase [Mn] [K04564; EC 1.15.1.1]
  sodC (FJR70_18530): superoxide dismutase [Cu-Zn] [K04565; EC 1.15.1.1]
